Gut microbiome atlas model msp_1284: Tyrosine metabolism
Organism: unclassified Bacteroides (metagenomic species pangenome msp_1284)
8 reactions.
The model file names no subsystems; reactions are grouped by the subsystem or pathway that their identifiers have in BiGG, VMH, KEGG or MetaCyc, so a group may be only a fragment of its pathway.

1. S-Adenosyl-L-methionine:catechol O-methyltransferase, EC 2.1.1.6
   S-Adenosyl-L-methionine + Arterenol => S-Adenosyl-homocysteine + H+ + L-Normetanephrine  (cytosol)

2. S-Adenosyl-L-methionine:catechol O-methyltransferase, EC 2.1.1.6
   S-Adenosyl-L-methionine + Homoprotocatechuate <=> S-Adenosyl-homocysteine + H+ + Homovanillate  (cytosol)

3. S-Adenosyl-L-methionine:catechol O-methyltransferase, EC 2.1.1.6
   S-Adenosyl-L-methionine + Dihydroxymandelic acid <=> S-Adenosyl-homocysteine + H+ + Vanillylmandelic acid  (cytosol)

4. 4-Hydroxyphenylacetate:CoA ligase (AMP-forming), EC 6.2.1.30, 6.2.1.-
   ATP + CoA + H+ + 4-Hydroxyphenylacetate => PPi + AMP + 4-Hydroxyphenylacetyl-CoA  (cytosol)

5. S-Adenosyl-L-methionine:catechol O-methyltransferase, EC 2.1.1.6
   S-Adenosyl-L-methionine + L-Adrenaline => S-Adenosyl-homocysteine + H+ + L-Metanephrine  (cytosol)

6. S-Adenosyl-L-methionine:catechol O-methyltransferase, EC 2.1.1.6
   S-Adenosyl-L-methionine + Dopamine => S-Adenosyl-homocysteine + H+ + 3-Methoxytyramine  (cytosol)

7. 3,4-Dihydroxyphenylethyleneglycol:NAD+ oxidoreductase, EC 1.1.1.1
   NADH + H+ + 3,4-Dihydroxymandelaldehyde => NAD + 3,4-Dihydroxyphenylethyleneglycol  (cytosol)

8. S-Adenosyl-L-methionine:catechol O-methyltransferase, EC 2.1.1.6
   S-Adenosyl-L-methionine + 3,4-Dihydroxyphenylethyleneglycol => S-Adenosyl-homocysteine + H+ + 3-Methoxy-4-hydroxyphenylethyleneglycol  (cytosol)